# Enterobacter hormaechei SCEH020042

Carbohydrate-active enzymes of this genome, by CAZy family (locus or protein name [GenBank protein]).
Taxonomy ID: 158836
Lineage: cellular organisms; Bacteria; Pseudomonadati; Pseudomonadota; Gammaproteobacteria; Enterobacterales; Enterobacteriaceae; Enterobacter; Enterobacter cloacae complex
Glycoside Hydrolases (GH) in 71 proteins; GlycosylTransferases (GT) in 44 proteins; Polysaccharide Lyases (PL) in 1 proteins; Carbohydrate Esterases (CE) in 5 proteins; Auxiliary Activitys (AA) in 1 proteins; Carbohydrate-Binding Modules (CBM) in 15 proteins

GH1
  DBP88_09565 [AVZ13643.1]
  DBP88_02410 [AVZ12352.1]
  DBP88_20755 [AVZ15701.1]
  DBP88_18645 [AVZ15323.1]
  DBP88_20225 [AVZ15601.1]
  DBP88_21080 [AVZ15763.1]
GH2
  DBP88_07760 (LacZ) [AVZ13317.1]
GH3
  DBP88_11690 [AVZ14038.1]
  DBP88_11045 [AVZ13916.1]
  DBP88_17420 [AVZ15098.1]
GH4
  DBP88_02290 [AVZ12331.1]
  DBP88_11490 [AVZ14001.1]
  DBP88_18845 [AVZ15362.1]
GH5
  DBP88_05255 [AVZ12862.1]
GH8
  DBP88_24455 [AVZ16379.1]
GH13
  DBP88_13465 (TreY) [AVZ14371.1]
  DBP88_14460 [AVZ14557.1]
  DBP88_04880 (TreC) [AVZ12797.1]
  DBP88_16595 [AVZ14944.1]
  DBP88_20905 [AVZ15731.1]
  DBP88_24630 [AVZ16404.1]
GH18
  DBP88_11325 [AVZ13971.1]
GH18+CBM5+CBM5
  DBP88_09965 [AVZ13720.1]
GH19
  DBP88_19655 [AVZ15496.1]
  DBP88_15945 [AVZ14826.1]
GH19+CBM73
  DBP88_09975 [AVZ13722.1]
GH20
  DBP88_04915 [AVZ12803.1]
GH23
  DBP88_09970 [AVZ13721.1]
  DBP88_15340 [AVZ14716.1]
  DBP88_05735 [AVZ12945.1]
  DBP88_18985 [AVZ15388.1]
  DBP88_21450 [AVZ15830.1]
GH23+CBM50+CBM50
  DBP88_06745 [AVZ13126.1]
GH24
  DBP88_07090 [AVZ13192.1]
  DBP88_14095 [AVZ14493.1]
  DBP88_24385 (fragment) [AVZ16367.1]
  DBP88_22080 [AVZ15948.1]
GH28
  DBP88_13350 [AVZ14351.1]
GH31
  DBP88_11275 [AVZ13961.1]
  DBP88_02940 [AVZ12448.1]
  DBP88_09590 [AVZ13648.1]
  DBP88_25270 [AVZ16520.1]
GH32
  DBP88_13540 [AVZ14386.1]
GH36
  DBP88_25150 [AVZ16497.1]
  DBP88_22640 [AVZ16047.1]
GH37
  DBP88_15320 (TreA) [AVZ14713.1]
  DBP88_24370 (TreF) [AVZ16364.1]
GH38
  DBP88_09085 [AVZ13556.1]
GH43
  DBP88_06235 [AVZ13038.1]
GH43+CBM91
  DBP88_04995 [AVZ12816.1]
GH65
  DBP88_14425 [AVZ14551.1]
GH73
  DBP88_10905 (FlgJ) [AVZ13890.1]
  DBP88_24620 [AVZ16403.1]
GH77
  DBP88_23960 [AVZ16286.1]
GH88
  DBP88_21725 [AVZ15880.1]
GH102
  DBP88_20625 [AVZ15678.1]
GH103
  DBP88_20145 [AVZ15585.1]
GH105
  DBP88_16115 [AVZ16679.1]
GH127
  DBP88_24655 [AVZ16409.1]
GH154
  DBP88_21735 [AVZ15882.1]
GH186
  DBP88_10750 [AVZ13860.1]
  DBP88_13075 [AVZ14299.1]
GHnc
  DBP88_00140 [AVZ11942.1]
  DBP88_01410 [AVZ12159.1]
  DBP88_07045 [AVZ13183.1]
GT2
  DBP88_02825 [AVZ12432.1]
  DBP88_14700 [AVZ14602.1]
  DBP88_03140 [AVZ12485.1]
  DBP88_03095 [AVZ12476.1]
  DBP88_07075 [AVZ13189.1]
  DBP88_03065 [AVZ12470.1]
  DBP88_10755 [AVZ13861.1]
  DBP88_03055 [AVZ12468.1]
  DBP88_21570 (PgaC) [AVZ15850.1]
  DBP88_24255 [AVZ16342.1]
  DBP88_17180 (WcaA) [AVZ15051.1]
  DBP88_17160 (WcaE) [AVZ15047.1]
  DBP88_24465 (BcsA) [AVZ16381.1]
GT4
  DBP88_03075 [AVZ12472.1]
  DBP88_03070 [AVZ12471.1]
  DBP88_03135 [AVZ12484.1]
  DBP88_17135 (WcaI) [AVZ15042.1]
  DBP88_17055 [AVZ15028.1]
  DBP88_17060 [AVZ16687.1]
  DBP88_17105 (WcaL) [AVZ15036.1]
GT5
  DBP88_24005 [AVZ16294.1]
GT9
  DBP88_03080 (RfaQ) [AVZ12473.1]
  DBP88_03110 [AVZ12479.1]
  DBP88_03105 [AVZ12478.1]
GT17
  DBP88_12535 [AVZ14198.1]
GT19
  DBP88_06590 [AVZ13104.1]
GT20
  DBP88_16235 [AVZ14882.1]
GT26
  DBP88_03260 [AVZ12507.1]
GT28
  DBP88_06135 (MurG) [AVZ13020.1]
GT30
  DBP88_03060 [AVZ12469.1]
GT35
  DBP88_24000 [AVZ16293.1]
  DBP88_23965 [AVZ16287.1]
GT51
  DBP88_06435 (MrcB) [AVZ13074.1]
  DBP88_22970 [AVZ16107.1]
  DBP88_18830 [AVZ15359.1]
  DBP88_23860 [AVZ16267.1]
GT56
  DBP88_03250 [AVZ12505.1]
GT119
  DBP88_06130 (FtsW) [AVZ13019.1]
  DBP88_08725 (RodA) [AVZ13498.1]
GT120
  DBP88_03255 [AVZ12506.1]
GT121
  DBP88_03090 [AVZ12475.1]
GTnc
  DBP88_17170 (WcaC) [AVZ15049.1]
  DBP88_19630 [AVZ15493.1]
  DBP88_15910 [AVZ14819.1]
PL22
  DBP88_20835 [AVZ15717.1]
CE4+GH153
  DBP88_21565 (PgaB) [AVZ15849.1]
CE8
  DBP88_09260 [AVZ13586.1]
CE9
  DBP88_08875 [AVZ13519.1]
  DBP88_22615 (NagA) [AVZ16042.1]
CE11
  DBP88_06165 (LpxC) [AVZ13026.1]
AA10+CBM73
  DBP88_04920 [AVZ12804.1]
CBM34+GH13
  DBP88_07405 [AVZ13251.1]
CBM48+GH13
  DBP88_13470 (TreZ) [AVZ14372.1]
  DBP88_13460 (GlgX) [AVZ14370.1]
  DBP88_24015 [AVZ16296.1]
CBM50
  DBP88_15705 [AVZ14779.1]
  DBP88_21715 [AVZ15878.1]
  DBP88_21010 [AVZ15750.1]
  DBP88_20370 [AVZ15628.1]
CBM96
  DBP88_11885 [AVZ14076.1]
CBMnc+GH13
  DBP88_24020 [AVZ16297.1]